AMP biosynthesis via salvage pathway in Blautia pseudococcoides

Class: Purine metabolism. Proteins placed by automatic annotation (unreviewed entries).

Sub-pathway: AMP from ADP
Step 1 of 1: adenylate kinase (EC 2.7.4.3). Genes: adk (A4V09_15490, A0A1C7IBJ6)
  AMP + ATP = 2 ADP [RHEA:12973]

Sub-pathway: AMP from adenine
Step 1 of 1: adenine phosphoribosyltransferase (EC 2.4.2.7). Genes: apt (A4V09_09835, A0A1C7I8P7)
  AMP + diphosphate = 5-phospho-alpha-D-ribose 1-diphosphate + adenine [RHEA:16609]
